microRNA family: miR-96/1271 (seed UUGGCAC)
Species: Pan troglodytes
Database: TargetScanHuman 8.0
Description: Members: ptr-miR-1271 CUUGGCACCUAGCAAGCACUCA; ptr-miR-96 UUUGGCACUAGCACAUUUUUGC
Method: default predictions from seed matches in 3' UTRs; a lower score predicts stronger repression; sites lie in this species' sequence aligned to the human 3' UTR, and genes are matched by the human symbol

Cumulative weighted context++ score -0.4 or lower (191):
ACTRT3, ADCY6, ADGRA2, ADGRB3, ADK, AK3, ANKRD27, ARHGAP6, ARL4D, ASPN, ASPRV1, ATXN3, AVIL, B4GALNT1, BRPF3, C12orf52, C2orf72, CACNB1, CACNB4, CAMK2N1, CAPN5, CCNG1, CD164, CDC42BPG, CDH20,
CELF2, CEP170B, CHST1, CMTM7, COA4, COL25A1, CRKL, CTDSP1, CTSB, CTTN, CYRIB, DAB1, DDAH1, DDIT3, DENND2C, DEPDC1, DERL2, DGKH, DKFZP761J1410, DLAT, DOCK1, E2F5, EBF3, EIF4EBP2, EML6,
EOMES, ETV3, FAM216A, FOXF2, FOXO1, FOXQ1, FRS2, FYTTD1, FZD3, GAD2, GAP43, GCNT1, GDNF, GNA13, GNAQ, GNE, GPC3, GPR135, GRHL2, GRIA1, GRM7, GXYLT1, HAS2, HBEGF, HOMER1,
HOOK3, HTRA4, INSIG2, INSM2, ITPR1, JAZF1, JMJD1C, KCTD2, KLHL7, KLHL8, LDB2, LOC107972404, LPP, LPPR4, LRCH2, LRRC4, LRRC7, MBLAC2, MITF, MORF4L2, MTOR, MYRIP, NANOS1, NEXMIF, NHLH2,
NOVA1, NOVA2, NTN4, NUS1, ONECUT3, OVOL1, OXSR1, PAX5, PET117, PHF20L1, PHF21B, PLAGL1, PPP3R1, PRIMA1, PRKAR1A, PRKCE, PROK2, PRRT3, PTP4A1, RAB27A, RAB8B, RALB, RAPGEF4, RASA1, RASSF8,
REV1, RGS2, RHPN2, RNF152, RNF183, RP11-181C3.1, RPA3-AS1, RUNDC3B, RWDD4, SERINC5, SGMS2, SH3BP5, SH3KBP1, SIN3B, SLC10A3, SLC16A9, SLC18A3, SLC1A1, SLC24A4, SLC25A1, SLC25A42, SLC26A11, SLC26A4, SLC35A1, SLC38A4,
SLC39A1, SLC61A1, SLC9A2, SNX30, SPAST, SPIN1, SPSB1, ST6GALNAC3, ST8SIA3, STK17A, STMND1, SYNE2, TBR1, TCF7L2, TLL1, TMEM169, TMEM170B, TMEM198, TPT1, TSKU, TTYH3, TUT4, UBE2G1, UCK2, UNC13C,
UPRT, USP44, VAMP3, VAT1, VAT1L, WDR82, WHR1, WIPI2, ZBTB41, ZCCHC3, ZFAND5, ZFP36L1, ZHX1, ZHX2, ZIC3, ZNF704

Score from -0.4 to -0.2 (429):
ABCA1, ABCA2, AC012215.1, ADD3, ADGRL2, ADRA2C, AHR, AIFM3, AJAP1, ALK, ANKIB1, ANKRD52, ANP32B, AP2B1, APPL1, ARHGEF3, ARID5B, ARRDC3, ASB6, ASH1L, ATG16L1, ATG9A, ATP2B4, ATXN1, B3GALT2,
BACH2, BASP1, BCAT2, BCR, BHLHE22, BICRAL, BRINP2, BSDC1, BTBD3, C10orf54, C12orf73, C16orf70, C20orf194, CABLES1, CACNA1C, CACNA2D2, CADM2, CAMK4, CAPNS1, CASP2, CBARP, CBFA2T3, CBLN3, CBX2, CBX6,
CCDC88C, CCDC92, CCNG2, CDH7, CDK18, CDK5R2, CELF6, CENPP, CEP170, CEP83, CEP97, CFL1, CHIC1, CHMP1A, CHMP2B, CHMP4A, CHST10, CLPTM1L, CLVS2, CNNM3, CNOT6L, COBL, COL13A1, COL4A6, COL9A1,
CORO1C, COXFA4L2, CPEB1, CPEB4, CPSF7, CREB3L2, CRISPLD1, CSRNP1, CTNND1, DAB2, DCHS1, DCUN1D1, DCUN1D3, DENR, DEPTOR, DEXI, DGCR2, DHCR24, DLGAP2, DPY19L3, DSCAM, DSG2, DTL, EDEM1, EDNRA,
EFNA1, EGR3, EIF3J, EIF5, ELAPOR1, ELMO1, ELMO2, EPAS1, EPB41L3, EPHA3, ERC2, ERG, ERLIN1, EVI5, EVI5L, EXT1, EZR, FAM168A, FAM171A1, FAM222B, FAM43A, FAM53C, FAM78A, FAM81A, FAM8A1,
FBXW11, FCMR, FEM1B, FGF9, FLJ00388, FLJ20373, FLOT1, FMR1, FN1, FNBP1, FOXK2, FOXO3, FOXO4, FOXP2, FRMPD4, FST, FTCDNL1, FXR1, FYN, G6PC2, GABRB1, GALNT2, GGA2, GINM1, GK,
GLB1L, GLE1, GNAI3, GNG12, GPHN, GPM6A, GPR22, GPR85, GPRASP2, GPRIN3, GRAMD2A, GRB2, GRID2, GRIK4, GRM5, HBP1, HDAC7, HES1, HOXA5, IGDCC3, IGSF11, INA, INIP, INPP5A, IRS1,
ITPR2, JPT2, KAT7, KCNJ6, KCNK10, KCNN3, KCTD16, KIAA0513, KIF5B, KLF3, KLHDC2, KLHL2, KLHL38, KMT2A, KPNA3, KPNB1, KRAS, KTN1, LAMC1, LAS1L, LCP1, LDLRAD4, LGI1, LHX1, LIPG,
LMTK3, LNX2, LRIG1, LRP6, LRRC3, MAB21L2, MAGI3, MAK, MAL2, MAP2K1, MAP3K2, MAP3K3, MBNL1, MECOM, MED1, MFAP3, MIGA1, MOB1B, MPP1, MSN, MT1E, MT1G, MT2A, MTMR3, MTSS1,
MYB, MYO16, MYO19, MYO1C, MYO5B, NAA50, NAV3, NCALD, NCKAP1, NECTIN1, NEK7, NETO2, NEUROD4, NHLRC3, NLGN2, NPTX1, NPTX2, NSG2, NUDT3, OGDH, OGFR, ONECUT2, OR51E2, OSBPL10, PAIP1,
PAIP2, PAK1, PAQR8, PBX2, PC, PCARE, PCDH11Y, PCDH17, PCDH8, PCGF5, PDE6C, PDE8B, PDIA4, PDK1, PDLIM7, PFN1, PGAP4, PGGT1B, PHACTR4, PHIP, PHYHIPL, PIK3C2A, PMEPA1, PPIL1, PPM1F,
PPM1L, PPP1R12C, PPP1R9B, PPP3CA, PRDM16, PREPL, PRR11, PRRG1, PRRX1, PTGER3, PTPN4, PTPN9, PTPRG, PURA, RAB23, RAB35, RAB6B, RAB9B, RAC1, RALGPS1, RAP2B, RARG, RBM48, RCC2, RDH10,
REEP1, RFTN1, RGS17, RHOQ, RICTOR, RIMS4, RLIM, RND3, RNF130, RNF169, RNF217, ROBO1, RPL36A-HNRNPH2, RPS6KA6, RSF1, RUFY2, RYK, SACK1F, SCARB1, SCML4, SCYL3, SEC14L2, SELENOI, SEZ6L, SH3GLB2,
SH3PXD2B, SHC1, SHC4, SHOX2, SINHCAF, SLAIN2, SLC12A5, SLC12A6, SLC16A13, SLC22A5, SLC25A16, SLC25A25, SLC25A44, SLC25A46, SLC25A51, SLC26A9, SLC29A3, SLC2A13, SLC2A8, SLC33A1, SLC35A2, SLC35E4, SLC35G1, SLC46A1, SLC6A6,
SLC7A2, SLC7A8, SLCO3A1, SMAD7, SMEK1, SNX17, SNX29, SORT1, SPATS2L, SPEN, SPIN3, SPRY3, SRCRB4D, ST7, STARD7, STC2, STK17B, STK35, STX10, SV2C, SYNGR2, TAF4B, TARBP1, TBC1D22B, TBC1D4,
TBX1, TBX15, TBX5, TGFBR1, THBS2, TM4SF18, TM9SF4, TMEM145, TMEM163, TMEM178B, TMEM203, TMEM218, TMEM248, TMEM50B, TMEM86A, TNFAIP8, TNS3, TPD52, TPM1, TRABD2B, TRIM56, TRPM3, TSC22D3, TSPAN4, TSPAN9,
TWIST1, UBE2D4, UCP3, UNC13B, UNC79, USF3, USP13, USP5, USP6NL, VLDLR, WASF2, WNK2, XKR4, YES1, YIPF4, YWHAE, YWHAG, ZDHHC17, ZEB1, ZFAND4, ZFC3H1, ZFHX4, ZIC2, ZMAT4, ZNF449,
ZNF496, ZNF585A, ZNF697, ZNRF1

Score weaker than -0.2, or not scored (575):
ABAT, ABI2, ACER2, ACVR1, ACVR2A, ACVR2B, ADAM19, ADAM22, ADAM23, ADAMTS18, ADAT2, ADGRL1, ADGRL3, AEBP2, AGMAT, AGO1, AGO3, AGO4, AHCYL1, ALDH6A1, AMOTL2, AMPH, ANTXR2, ANXA11, AP4E1,
AP5M1, ARCN1, AREL1, ARFGEF3, ARHGAP19-SLIT1, ARHGAP24, ARHGAP29, ARHGDIA, ARHGEF12, ARID2, ARID3A, ARID4A, ARL4C, ARPC5L, ARPP19, ARSJ, AS3MT, ASTN1, ATF7IP, ATG7, ATOH8, ATP8A1, ATP9A, ATPAF1, ATXN1L,
AZIN1, B3GALT1, BCL2, BCL2L13, BDH1, BICD1, BICD2, BMP2K, BNC2, BNIP3, BOD1L1, BPNT2, BRWD1, BRWD3, C10orf131, C10orf32, C12orf49, C1GALT1, C1orf198, C1orf210, C2CD2, C2orf69, C5orf30, C6orf106, C7orf41,
C8orf44-SGK3, CACNA1B, CACNA1G, CACNA2D1, CADM1, CALCR, CAMKK2, CAMSAP2, CASTOR2, CBLN4, CBX5, CCDC50, CCDC88A, CCND2, CCND3, CCNJ, CCNY, CCSER1, CDC27, CDC37, CDC42BPA, CDC42BPB, CDC73, CDK1, CDK13,
CDYL2, CELF1, CELSR1, CELSR2, CEP41, CEP85L, CERS2, CGGBP1, CHAMP1, CHMP1B, CLASP2, CLCN5, CLIC5, CLOCK, CNIH4, CNN3, CNNM2, COG3, CPLX3, CPSF6, CREB1, CREBRF, CREG2, CROT, CSNK1D,
CSRNP3, CTDSP2, CUL4A, CXADR, CYGB, CYLD, DAAM1, DAB2IP, DCAF10, DCX, DDHD1, DDI2, DENND6A, DHX36, DIXDC1, DLEU1, DMRT3, DMXL1, DNAL1, DOCK4, DOCK9, DOK4, DPYSL5, DR1, DRGX,
DUSP22, DYNC1LI2, DYRK2, EBF1, EEA1, EEF1E1, EFNA5, EFNB2, EI24, EIF2S1, ELAPOR2, ELAVL2, ELAVL4, ELL, ELL2, EML5, EP300, EPB41L4B, ERBB4, ESRRG, ESYT1, ETF1, ETNK2, F13A1, FADS3,
FAF2, FAM110B, FAM117B, FAM13A, FARP1, FAT3, FBXO27, FBXO32, FBXO33, FBXO41, FBXO42, FEM1C, FGD4, FGF14, FNDC3B, FOSL2, FOXN3, FOXP1, FOXRED2, FREM1, FRMD4A, FRMD5, FUT4, FUT9, FYCO1,
GABPB2, GAN, GAPVD1, GATA6, GCC1, GCNT4, GFRA1, GID4, GJA3, GJC1, GNA11, GPM6B, GPR6, GPRC5A, GPRC5B, GPRC5C, GRID1, GRIN2B, GRK6, GTPBP1, H6PD, HCN4, HDAC9, HECW2, HHIP,
HIF1AN, HNF4G, HS3ST1, HSBP1, HSPA13, HYCC2, IGF1R, IGF2BP1, IGSF3, IGSF6, IKZF3, INTS6, INTU, IPO9, IRF6, IRS4, ISL1, JADE2, KCNC3, KCNH5, KCNJ13, KCNJ14, KCNK5, KCTD7, KDELR1,
KDM5A, KDM6A, KIAA0087, KIAA1217, KIF19, KIF26A, KIF5A, KLF13, KLHDC10, KLHL18, L1CAM, LCOR, LDB1, LDB3, LDLRAP1, LHX3, LMNB2, LMOD1, LMTK1, LMTK2, LOC459477, LOC468188, LRP10, LSM14A, LUZP1,
MACO1, MAF, MAGEL2, MAGI1, MAN1A2, MAP1B, MAP4K2, MAP4K4, MAPK1IP1L, MAPRE1, MARCHF3, MAST3, MBNL2, MCFD2, MCMBP, MCTP2, MED12L, MED14, MEF2D, METTL8, MFHAS1, MGAT5, MINDY3, MISP, MLLT1,
MMAB, MORF4L1, MRAS, MRTFB, MT1H, MTCH2, MTDH, MTF1, MTMR12, MYADM, MYCBP2, MYO1D, MYO9A, N4BP1, NACC1, NAGPA, NAMPT, NCAM2, NDNF, NDRG1, NDST1, NF1, NHS, NIPA1, NIPBL,
NKAPL, NOP9, NPAS3, NR4A3, NRN1, NSG1, NT5DC3, NUAK1, NUFIP2, NUMB, NUP37, NUP50, NUP62CL, NYAP2, OGFRL1, OGT, OSBPL2, OTUD6B, PACS2, PAFAH1B1, PAK2, PAK3, PAN2, PAN3, PANK3,
PAPPA, PAQR5, PARD3B, PAX6, PCDH10, PCLO, PCMT1, PCMTD1, PCNX1, PCSK5, PDE7B, PDGFRA, PDXDC1, PDZD8, PEX5L, PGAP1, PGRMC2, PHF12, PHF13, PHLDB1, PIAS1, PIK3CA, PIK3R1, PITPNM3, PKN2,
PLCB4, PLCE1, PLCG1, PLEKHA7, PLEKHA8, PLEKHM1, PLOD2, PLPBP, PLXNA3, POLH, POLR3G, POU2F2, POU2F3, POU4F1, POU6F2, PP13439, PPP1R11, PPP1R12A, PPP1R13L, PPP4R2, PRC1, PRKAA2, PRKACA, PRR3, PSME4,
PTAR1, PTCHD1, PTGR3, PTPRQ, PYGO2, QKI, RAB10, RAB11FIP5, RAB21, RAB2A, RAB3C, RAB3GAP2, RABIF, RAD23B, RAD51, RAVER2, RBM20, RCAN3, RDX, REPS2, RER1, RETREG1, RHOBTB1, RHOJ, RIMKLA,
RIMS3, RNF139, RNF208, RP1-170O19.20, RSU1, RTL6, S100PBP, S1PR1, S1PR2, SALL4, SAP30L, SAR1B, SBDS, SC5D, SCN1A, SCN2A, SCN3A, SCN9A, SCRT1, SCUBE3, SDC2, SEC62, SEMA6A, SEPTIN11, SESN3,
SETD7, SEZ6L2, SGK3, SH3BGRL3, SH3RF2, SHROOM4, SIAH3, SIK1, SIK2, SIRAL2, SLC10A7, SLC16A7, SLC22A23, SLC30A7, SLC30A9, SLC35B4, SLC35C1, SLC35E2, SLC39A13, SLC43A2, SLC7A14, SLC8A1, SLF2, SLFN12, SLIT3,
SLITRK4, SMAD1, SMCR8, SMIM14, SNAP23, SNX16, SNX22, SOCS7, SOS1, SOX5, SOX6, SP3, SPATA13, SPECC1, SPPL2A, SRPK2, SRSF6, SS18, SSH1, ST3GAL2, ST3GAL3, STAG1, STAM2, STMN2, STN1,
STOX2, SURF2, SUSD1, TACC1, TAF4, TAOK1, TAPT1, TCF19, TCF4, TEAD1, TENM4, TFAP2B, TFDP2, TIAM1, TLN1, TMBIM6, TMED2, TMEM115, TMEM127, TNIK, TNKS2, TNPO1, TNRC6A, TOX, TOX2,
TOX3, TP53INP1, TP53INP2, TP73, TPM2, TPRG1, TRAM2, TRIM44, TRIM66, TRIM71, TRIM9, TRIO, TRMT1L, TSPAN14, TTBK2, TTPAL, TUBD1, UBE2K, UBE2L3, UBE2W, UNC5D, UNKL, USP15, USP6, VCL,
VGLL3, VPS26B, VPS53, VSIG10, WDR47, WHAMM, XIAP, ZBTB20, ZBTB37, ZBTB40, ZBTB6, ZBTB7A, ZC2HC1C, ZC3H12C, ZC3H6, ZCCHC14, ZDHHC5, ZFP36L2, ZNF189, ZNF280B, ZNF322, ZNF398, ZNF532, ZNF609, ZSCAN25
